Pathway: Vitamin B6 metabolism - Gloeobacter kilaueensis
KEGG pathway glj00750
Organism: Gloeobacter kilaueensis (Prokaryotes > Bacteria > Cyanobacteriota > Gloeobacter)
Genes are placed on KEGG's reference pathway by orthology. The organism may not use every step.
Class: Metabolism > Metabolism of cofactors and vitamins

## Reactions
3-Amino-2-oxopropyl phosphate => Pyridoxine phosphate. 3-Amino-2-oxopropyl phosphate + 1-Deoxy-D-xylulose 5-phosphate <=> Pyridoxine phosphate + Orthophosphate + 2 H2O (R05838, EC 2.6.99.2). Catalysed by pyridoxine 5-phosphate synthase: pdxJ (GKIL_0655).
O-Phospho-4-hydroxy-L-threonine => 4-Hydroxy-L-threonine. O-Phospho-4-hydroxy-L-threonine + H2O <=> 4-Hydroxy-L-threonine + Orthophosphate (R05086, EC 4.2.3.1). Catalysed by threonine synthase: thrC (GKIL_2783), thrC (GKIL_2579), GKIL_4234.
Pyridoxine <=> Pyridoxal. Pyridoxine + NADP+ <=> Pyridoxal + NADPH + H+ (R01708, EC 1.1.1.65). Catalysed by pyridoxine 4-dehydrogenase: GKIL_4497.
